Organism: Pseudoclavibacter helvolus. Proteins placed by automatic annotation (unreviewed entries).

Sub-pathway: (S)-lactate from pyruvate
Step 1 of 1: L-lactate dehydrogenase (EC 1.1.1.27). Genes: ldh (FHX72_003339, A0A7W4USH6)
  (S)-lactate + NAD(+) = pyruvate + NADH + H(+) [RHEA:23444]

Pathway: pyruvate fermentation to lactate (fermentation) in Pseudoclavibacter helvolus.
